IMP biosynthesis via de novo pathway in Thielaviopsis punctulata

Class: Purine metabolism. Proteins placed by automatic annotation (unreviewed entries).

Sub-pathway: 5-amino-1-(5-phospho-D-ribosyl)imidazole from N(2)-formyl-N(1)-(5-phospho-D-ribosyl)glycinamide
Step 1 of 2: phosphoribosylformylglycinamidine synthase (EC 6.3.5.3). Genes: TD95_002544 (A0A0F4ZD72)
  N(2)-formyl-N(1)-(5-phospho-beta-D-ribosyl)glycinamide + L-glutamine + ATP + H2O = 2-formamido-N(1)-(5-O-phospho-beta-D-ribosyl)acetamidine + L-glutamate + ADP + phosphate + H(+) [RHEA:17129]
Step 2 of 2: phosphoribosylformylglycinamidine cyclo-ligase (EC 6.3.3.1); phosphoribosylamine--glycine ligase (EC 6.3.4.13). Genes: TD95_001587 (A0A0F4ZHY2)
  2-formamido-N(1)-(5-O-phospho-beta-D-ribosyl)acetamidine + ATP = 5-amino-1-(5-phospho-beta-D-ribosyl)imidazole + ADP + phosphate + H(+) [RHEA:23032]
  5-phospho-beta-D-ribosylamine + glycine + ATP = N(1)-(5-phospho-beta-D-ribosyl)glycinamide + ADP + phosphate + H(+) [RHEA:17453]

Sub-pathway: 5-amino-1-(5-phospho-D-ribosyl)imidazole-4-carboxylate from 5-amino-1-(5-phospho-D-ribosyl)imidazole (carboxylase route)
Step 1 of 1: phosphoribosylaminoimidazole carboxylase (EC 4.1.1.21). Genes: TD95_004334 (A0A0F4ZJY5)
  5-amino-1-(5-phospho-D-ribosyl)imidazole-4-carboxylate + H(+) = 5-amino-1-(5-phospho-beta-D-ribosyl)imidazole + CO2 [RHEA:10792]

Sub-pathway: 5-amino-1-(5-phospho-D-ribosyl)imidazole-4-carboxamide from 5-amino-1-(5-phospho-D-ribosyl)imidazole-4-carboxylate
Step 2 of 2: adenylosuccinate lyase (EC 4.3.2.2). Genes: TD95_002082 (A0A0F4ZK54)
  N(6)-(1,2-dicarboxyethyl)-AMP = fumarate + AMP [RHEA:16853]
  (2S)-2-[5-amino-1-(5-phospho-beta-D-ribosyl)imidazole-4-carboxamido]succinate = 5-amino-1-(5-phospho-beta-D-ribosyl)imidazole-4-carboxamide + fumarate [RHEA:23920]

Sub-pathway: IMP from 5-formamido-1-(5-phospho-D-ribosyl)imidazole-4-carboxamide
Step 1 of 1: IMP cyclohydrolase (EC 3.5.4.10); phosphoribosylaminoimidazolecarboxamide formyltransferase (EC 2.1.2.3). Genes: TD95_004696 (A0A0F4Z7S3)
  IMP + H2O = 5-formamido-1-(5-phospho-D-ribosyl)imidazole-4-carboxamide [RHEA:18445]
  (6R)-10-formyltetrahydrofolate + 5-amino-1-(5-phospho-beta-D-ribosyl)imidazole-4-carboxamide = 5-formamido-1-(5-phospho-D-ribosyl)imidazole-4-carboxamide + (6S)-5,6,7,8-tetrahydrofolate [RHEA:22192]

Sub-pathway: N(1)-(5-phospho-D-ribosyl)glycinamide from 5-phospho-alpha-D-ribose 1-diphosphate
Step 1 of 2: amidophosphoribosyltransferase (EC 2.4.2.14). Genes: TD95_002570 (A0A0F4ZLQ5)
  5-phospho-beta-D-ribosylamine + L-glutamate + diphosphate = 5-phospho-alpha-D-ribose 1-diphosphate + L-glutamine + H2O [RHEA:14905]

Not placed at a step:
Other members. Genes: TD95_003305 (A0A0F4ZE86)
